Predicted complex BEST1-CENATAC-ZGPAT
Organism: Homo sapiens
Complex Portal accession: CPX-11330

Components:
- BEST1 (Bestrophin-1, UniProt O76090)
- CENATAC (Centrosomal AT-AC splicing factor, UniProt Q86UT8)
- ZGPAT (Zinc finger CCCH-type with G patch domain-containing protein, UniProt Q8N5A5)

hu.MAP: huMAP3_10575.1
Evidence: machine learning method evidence used in automatic assertion (ECO:0008004)